# Chlorocyclohexane and chlorobenzene degradation - Glutamicibacter mysorens
KEGG pathway gmy00361
Organism: Glutamicibacter mysorens (Prokaryotes > Bacteria > Actinomycetota > Glutamicibacter)
Genes are placed on KEGG's reference pathway by orthology. The organism may not use every step.
Class: Metabolism > Xenobiotics biodegradation and metabolism

Reactions:
- 4-Chlorocatechol => 3-Chloro-cis,cis-muconate. 4-Chlorocatechol + Oxygen <=> 3-Chloro-cis,cis-muconate (R04258, EC 1.13.11.1). Catalysed by catechol 1,2-dioxygenase: catA (XH9_09300).
- 4-Chlorocatechol => 5-Chloro-2-hydroxymuconic semialdehyde. 4-Chlorocatechol + Oxygen <=> 5-Chloro-2-hydroxymuconic semialdehyde (R05406, EC 1.13.11.2). Catalysed by catechol 2,3-dioxygenase: XH9_01245.
- Tetrachlorocatechol => Tetrachloro-cis,cis-muconate. Tetrachlorocatechol + Oxygen <=> Tetrachloro-cis,cis-muconate (R09134, EC 1.13.11.1). Catalysed by catechol 1,2-dioxygenase: catA.
